CDP-diacylglycerol--inositol 3-phosphatidyltransferase (Cdipt, UniProt Q8VDP6)

Organism: Mus musculus
EC: 2.7.8.11

Reactions catalysed
CDP-DG(16:0/18:1(9Z)) + myo-Inositol => PI(16:0/18:1(9Z)) + Cytidine monophosphate
CDP-DG(16:0/16:0) => PI(16:0/16:0)

Function
Catalyzes the biosynthesis of phosphatidylinositol (PtdIns) as well as PtdIns:inositol exchange reaction. May thus act to reduce an excessive cellular PtdIns content. The exchange activity is due to the reverse reaction of PtdIns synthase and is dependent on CMP, which is tightly bound to the enzyme (By similarity).